# Protein processing in endoplasmic reticulum - Methylibium sp. Pch-M
KEGG pathway metp04141
Organism: Methylibium sp. Pch-M (Prokaryotes > Bacteria > Betaproteobacteria > Methylibium)
Genes are placed on KEGG's reference pathway by orthology. The organism may not use every step.
Only part of this genome's gene assignments is listed here.
Class: Genetic Information Processing > Folding, sorting and degradation

The endoplasmic reticulum (ER) is a subcellular organelle where proteins are folded with the help of lumenal chaperones. Newly synthesized peptides enter the ER via the sec61 pore and are glycosylated. Correctly folded proteins are packaged into transport vesicles that shuttle them to the Golgi complex. Misfolded proteins are retained within the ER lumen in complex with molecular chaperones. Proteins that are terminally misfolded bind to BiP and are directed toward degradation through the proteasome in a process called ER-associated degradation (ERAD). Accumulation of misfolded proteins in the ER causes ER stress and activates a signaling pathway called the unfolded protein response (UPR). In certain severe situations, however, the protective mechanisms activated by the UPR are not sufficient to restore normal ER function and cells die by apoptosis.

Genes:
- C1M51_05420: molecular chaperone HtpG [K04079]
- C1M51_01240: heat-shock protein Hsp20 [K13993]
